# Protein export - Bordetella holmesii ATCC 51541
KEGG pathway bho03060
Organism: Bordetella holmesii ATCC 51541 (Prokaryotes > Bacteria > Betaproteobacteria > Bordetella)
Genes are placed on KEGG's reference pathway by orthology. The organism may not use every step.
Class: Genetic Information Processing > Folding, sorting and degradation

[Genes]
- secY (D560_1448): preprotein translocase, SecY subunit [K03076]
- secE (D560_1397): preprotein translocase, SecE subunit [K03073]
- secG (D560_0163): preprotein translocase, SecG subunit [K03075]
- secD (D560_3015): protein-export membrane protein SecD [K03072]
- secF (D560_3014): protein-export membrane protein SecF [K03074]
- yajC (D560_3017): preprotein translocase, YajC subunit [K03210]
- D560_1365: membrane protein insertase, YidC/Oxa1 [K03217]
- secA (D560_2183): preprotein translocase, SecA subunit [K03070; EC 7.4.2.8]
- secB (D560_1150): protein-export chaperone SecB [K03071]
- ffh (D560_0613): signal recognition particle protein [K03106; EC 3.6.5.4]
- ftsY (D560_0396): signal recognition particle-docking protein FtsY [K03110]
- tatA (D560_1566): twin arginine-targeting translocase, TatA/E family protein [K03116]
- tatC (D560_1563): twin arginine-targeting protein translocase TatC [K03118]
- lepB (D560_2322): signal peptidase I [K03100; EC 3.4.21.89]
- lspA (D560_3273): signal peptidase II [K03101; EC 3.4.23.36]
